Tetrahydrofolate biosynthesis in Methyloceanibacter superfactus

Class: Cofactor biosynthesis. Proteins placed by automatic annotation (unreviewed entries).

Sub-pathway: 7,8-dihydrofolate from 2-amino-4-hydroxy-6-hydroxymethyl-7,8-dihydropteridine diphosphate and 4-aminobenzoate
Step 2 of 2: tetrahydrofolate synthase (EC 6.3.2.17); dihydrofolate synthase (EC 6.3.2.12). Genes: AUC69_05820 (A0A1E3W7Q5)
  (6S)-5,6,7,8-tetrahydrofolyl-(gamma-L-Glu)(n) + L-glutamate + ATP = (6S)-5,6,7,8-tetrahydrofolyl-(gamma-L-Glu)(n+1) + ADP + phosphate + H(+) [RHEA:10580]
  7,8-dihydropteroate + L-glutamate + ATP = 7,8-dihydrofolate + ADP + phosphate + H(+) [RHEA:23584]
  (6R)-5,10-methylenetetrahydrofolyl-(gamma-L-Glu)(n) + L-glutamate + ATP = (6R)-5,10-methylenetetrahydrofolyl-(gamma-L-Glu)(n+1) + ADP + phosphate + H(+) [RHEA:51912]
  10-formyltetrahydrofolyl-(gamma-L-Glu)(n) + L-glutamate + ATP = 10-formyltetrahydrofolyl-(gamma-L-Glu)(n+1) + ADP + phosphate + H(+) [RHEA:51904]

Sub-pathway: 5,6,7,8-tetrahydrofolate from 7,8-dihydrofolate
Step 1 of 1: dihydrofolate reductase (EC 1.5.1.3). Genes: AUC69_07645 (A0A1E3W4D6)
  (6S)-5,6,7,8-tetrahydrofolate + NADP(+) = 7,8-dihydrofolate + NADPH + H(+) [RHEA:15009]

Not placed at a step:
Other members. Genes: AUC69_03565 (A0A1E3VMP3)
